Taurine and hypotaurine metabolism - Paenibacillus odorifer
KEGG pathway pod00430
Organism: Paenibacillus odorifer (Prokaryotes > Bacteria > Bacilli > Paenibacillus)
Genes are placed on KEGG's reference pathway by orthology. The organism may not use every step.
Class: Metabolism > Metabolism of other amino acids

[Phosphate acetyltransferase-acetate kinase pathway, acetyl-CoA => acetate (module M00579, complete in this genome)]
1. Acetyl-CoA <=> Acetyl phosphate. Acetyl-CoA + Orthophosphate <=> CoA + Acetyl phosphate (R00230, EC 2.3.1.8). Catalysed by putative phosphotransacetylase: PODO_18055.
2. Acetyl phosphate <=> Acetate. ATP + Acetate <=> ADP + Acetyl phosphate (R00315, EC 2.7.2.1). Catalysed by acetate kinase: PODO_20380.

[Further reactions]
Taurine + Pyruvate <=> Sulfoacetaldehyde + L-Alanine (R05652, EC 2.6.1.77). Catalysed by taurine-pyruvate aminotransferase: PODO_29205.
L-Alanine <=> Pyruvate. L-Alanine + NAD+ + H2O <=> Pyruvate + Ammonia + NADH + H+ (R00396, EC 1.4.1.1). Catalysed by alanine dehydrogenase: PODO_01320.

[Modules complete in this genome]
Phosphate acetyltransferase-acetate kinase pathway, acetyl-CoA => acetate (M00579)
